Biotin metabolism in Christensenella timonensis DSM 102800
Subsystem of AGORA2 Christensenella timonensis DSM 102800, a genome-scale metabolic model of Christensenella timonensis DSM 102800, version 2.01. It holds 3 reactions and 3 genes.

1. biotin-[acetyl-CoA-carboxylase] ligase, irreversible (BACCLi), EC 6.2.1.11, 6.3.4.9, 6.3.4.10, 6.3.4.11, 6.3.4.15
   Biotinyl-5-AMP + Diphosphate -> ATP + Biotin + H+  (cytosol)
   Genes: BN6471_RS11625

2. Holocarboxylase Synthestase (Biotin Protein Ligase) (BTNPL)
   Apocarboxylase (Lys residue) + Biotinyl-5-AMP -> AMP + Holocarboxylase (biotin covalent bound to Lys residue of apoC) + H+  (cytosol)
   Genes: BN6471_RS11625

3. biotin-carboxyl-carrier-protein:carbon-dioxide ligase (ADP-forming) (BTNCLi)
   Holocarboxylase (biotin covalent bound to Lys residue of apoC) + ATP + Bicarbonate -> ADP + Carboxybiotin-carboxyl-carrier protein + H+ + phosphate  (cytosol)
   Genes: BN6471_RS05215 and BN6471_RS05225 and BN6471_RS11625